# Photosynthesis > photophosphorylation > photosystem II > assembly > LHCII-stabilizing factor  (SEP3)

Organism: Lonicera japonica
Source: MapMan bin assignment (PLAZA 5.0)

Genes assigned to this bin (3):
- Lj1A973T46
- Lj1C972T4
- Lj8A276T43

Identifier: 1.1.1.3.23
Parent bin: Photosynthesis > photophosphorylation > photosystem II > assembly
